Lipid metabolism > fatty acid biosynthesis > mitochondrial fatty acid synthase (mtFAS) system > phosphopantetheinyl transferase (mtPPT)
Miscanthus sinensis, MapMan bin assignment (PLAZA 5.0)

Identifier: 5.1.5.2
Parent bin: Lipid metabolism > fatty acid biosynthesis > mitochondrial fatty acid synthase (mtFAS) system

Genes assigned to this bin (2):
- Misin01G516400
- Misin02G509600
